Organism: Glycine max
Source: MapMan bin assignment (MapMan store resource 533)

DNA helicase (1):
- LOC100802318 (DExH-box ATP-dependent RNA helicase DExH17)

Pachytene checkpoint protein (2):
LOC100812167, LOC100795009

PP4 phosphatase complex (8):
LOC100802657, LOC100808669, LOC100775758, LOC100786790, LOC100802639, LOC100527622, LOC100803269, LOC100808198

MutL-gamma endonuclease heterodimer (3):
- LOC100780255 (DNA mismatch repair protein MLH3)
- LOC100788019 (DNA mismatch repair protein MLH3)
- LOC100794788 (DNA mismatch repair protein MLH1)

MutS-gamma Holliday junction stabilizing heterodimer (3):
- LOC100815919 (DNA mismatch repair protein MSH4)
- LOC100797567 (DNA mismatch repair protein MSH5-like)
- LOC100794332 (DNA mismatch repair protein MSH5)

Transverse filament protein of synaptonemal complex (6):
glyma.03g073000, glyma.14g173000, LOC100786197, LOC100787087, LOC100788684, LOC100817372

SHOC1-PTD heterodimer (4):
LOC102659840, LOC100780115, LOC102663374, LOC100786486

Accessory E3 ubiquitin ligase (2):
BZIP113, LOC100810502

Accessory scaffold protein (1):
LOC100808204

Accessory HEI10-interacting protein (1):
LOC100788606

Accessory protein (2):
LOC100795646, glyma.19g155400

MapMan bin: Cell division > meiotic recombination > meiotic crossover > class I interference-sensitive crossover pathway
Identifier: 13.3.5.1
Parent bin: Cell division > meiotic recombination > meiotic crossover
Child terms with annotated genes: Cell division > meiotic recombination > meiotic crossover > class I interference-sensitive crossover pathway > DNA helicase (RCK/MER3) (1); Cell division > meiotic recombination > meiotic crossover > class I interference-sensitive crossover pathway > pachytene checkpoint protein (PCH2/CRC1) (2); Cell division > meiotic recombination > meiotic crossover > class I interference-sensitive crossover pathway > PP4 phosphatase complex (8); Cell division > meiotic recombination > meiotic crossover > class I interference-sensitive crossover pathway > MutL-gamma endonuclease heterodimer (3); Cell division > meiotic recombination > meiotic crossover > class I interference-sensitive crossover pathway > MutS-gamma Holliday junction stabilizing heterodimer (3); Cell division > meiotic recombination > meiotic crossover > class I interference-sensitive crossover pathway > transverse filament protein of synaptonemal complex (ZYP1/ZIP1) (6); Cell division > meiotic recombination > meiotic crossover > class I interference-sensitive crossover pathway > SHOC1-PTD heterodimer (4); Cell division > meiotic recombination > meiotic crossover > class I interference-sensitive crossover pathway > accessory E3 ubiquitin ligase (HEI10/ZIP3) (2); Cell division > meiotic recombination > meiotic crossover > class I interference-sensitive crossover pathway > accessory scaffold protein (SPO22/ZIP4) (1); Cell division > meiotic recombination > meiotic crossover > class I interference-sensitive crossover pathway > accessory HEI10-interacting protein (HEIP1) (1); Cell division > meiotic recombination > meiotic crossover > class I interference-sensitive crossover pathway > accessory protein (BVF1) (2)
